Organism: Metarhizium guizhouense ARSEF 977. Proteins placed by automatic annotation (unreviewed entries).

Sub-pathway: CTP from UDP
Step 2 of 2: CTP synthase (glutamine hydrolyzing) (EC 6.3.4.2). Genes: MGU_08458 (A0A0B4H3A7)
  UTP + L-glutamine + ATP + H2O = CTP + L-glutamate + ADP + phosphate + 2 H(+) [RHEA:26426]

Pathway: CTP biosynthesis via de novo pathway (pyrimidine metabolism) in Metarhizium guizhouense ARSEF 977.
